Cobalamine/B12 biosynthesis in Candidatus Brocadia pituitae

Genome GCA_017347445.1 (Planctomycetota); 18 of 24 orthologous groups present.

- CysG, Uroporphyrinogen-III C-methyltransferase (COG0007; EC 2.1.1.107): BPIT_31950 (BBO18903.1, 512 aa)
- CobF, Precorrin-2 methylase (COG2243; EC 2.1.1.130): BPIT_12450 (BBO16953.1, 240 aa)
- CobJ, Precorrin-3B methylase (COG1010; EC 2.1.1.131): BPIT_20400 (BBO17748.1, 238 aa)
- CobM, Precorrin-4 methylase (COG2875; EC 2.1.1.133;EC 2.1.1.271): BPIT_22150 (BBO17923.1, 241 aa)
- CobK, Precorrin-6x reductase (COG2099; EC 1.3.1.54): BPIT_16170 (BBO17325.1, 257 aa)
- CobL, Precorrin-6B methylase 1 (COG2241; EC 2.1.1.132): BPIT_12440 (BBO16952.1, 219 aa)
- CobH, Precorrin-8X methylmutase CbiC/CobH (COG2082; EC 5.4.99.61): BPIT_09380 (BBO16646.1, 339 aa)
- CobB, Cobyrinic acid a,c-diamide synthase (COG1797; EC 6.3.5.9;EC6.3.5.11): BPIT_19870 (BBO17695.1, 463 aa)
- CobN, Cobalamin biosynthesis protein CobN, Mg-chelatase (COG1429; EC 6.6.1.2): BPIT_03740 (BBO16082.1, 1359 aa)
- BtuR, ATP:corrinoid adenosyltransferase (COG2109; EC 2.5.1.17): BPIT_12290 (BBO16937.1, 175 aa)
- CobQ, Cobyric acid synthase (COG1492; EC 6.3.5.10): BPIT_03850 (BBO16093.1, 524 aa)
- CbiB, Cobalamin biosynthesis protein CobD/CbiB (COG1270; EC 6.3.1.10): BPIT_19900 (BBO17698.1, 328 aa)
- CobU, Adenosyl cobinamide kinase/adenosyl cobinamide phosphate guanylyltransferase (COG2087; EC 2.7.7.62;EC 2.7.1.156): BPIT_16100 (BBO17318.1, 244 aa)
- CobS, Cobalamin synthase CobS (adenosylcobinamide-GDP ribazoletransferase) (COG0368; EC 2.7.8.26): BPIT_12350 (BBO16943.1, 271 aa)
- SirB, Sirohydrochlorin ferrochelatase (COG2138; EC 4.99.1.3): BPIT_01770 (BBO15885.1, 355 aa), BPIT_12460 (BBO16954.1, 355 aa)
- CbiG, Cobalt-precorrin 5A hydrolase (COG2073; EC 3.7.1.12): BPIT_20410 (BBO17749.1, 270 aa)
- CbiD, Cobalt-precorrin-5B methyltransferase (COG1903; EC 2.1.1.195): BPIT_12430 (BBO16951.1, 418 aa)
- CobT, NaMN:DMB phosphoribosyltransferase (COG2038; EC 2.4.2.21): BPIT_14290 (BBO17137.1, 353 aa)
Not found in this genome: CobL (COG2242), CobT2 (COG4547), PduO (COG2096), CobY (COG2266), CbiK (COG4822), CbiZ (COG1865)
